1,6-anhydro-N-acetylmuramate degradation in Oharaeibacter diazotrophicus

Class: Amino-sugar metabolism. Proteins placed by automatic annotation (unreviewed entries).

Member: anhydro-N-acetylmuramic acid kinase (EC 2.7.1.170). Genes: anmK (EDD54_0547, A0A4V3CWK5)
  1,6-anhydro-N-acetyl-beta-muramate + ATP + H2O = N-acetyl-D-muramate 6-phosphate + ADP + H(+) [RHEA:24952]
